Protein lipoylation via endogenous pathway in Mixta intestinalis

Class: Protein modification. Proteins placed by automatic annotation (unreviewed entries).

Sub-pathway: protein N(6)-(lipoyl)lysine from octanoyl-[acyl-carrier-protein]
Step 1 of 2: lipoyl(octanoyl) transferase (EC 2.3.1.181). Genes: lipB (C7M51_00507, A0A6P1PUV0)
  octanoyl-[ACP] + L-lysyl-[protein] = N(6)-octanoyl-L-lysyl-[protein] + holo-[ACP] + H(+) [RHEA:17665]
Step 2 of 2: lipoyl synthase (EC 2.8.1.8). Genes: lipA (C7M51_00506, A0A6P1PWV7)
  [[Fe-S] cluster scaffold protein carrying a second [4Fe-4S](2+) cluster] + N(6)-octanoyl-L-lysyl-[protein] + 2 oxidized [2Fe-2S]-[ferredoxin] + 2 S-adenosyl-L-methionine + 4 H(+) = [[Fe-S] cluster scaffold protein] + N(6)-[(R)-dihydrolipoyl]-L-lysyl-[protein] + 4 Fe(3+) + 2 hydrogen sulfide + 2 5'-deoxyadenosine + 2 L-methionine + 2 reduced [2Fe-2S]-[ferredoxin] [RHEA:16585]
